# Citrobacter koseri K1118

Carbohydrate-active enzymes of this genome, by CAZy family (locus or protein name [GenBank protein]).
Taxonomy ID: 545
Lineage: cellular organisms; Bacteria; Pseudomonadati; Pseudomonadota; Gammaproteobacteria; Enterobacterales; Enterobacteriaceae; Citrobacter
Glycoside Hydrolases (GH) in 55 proteins; GlycosylTransferases (GT) in 43 proteins; Polysaccharide Lyases (PL) in 2 proteins; Carbohydrate Esterases (CE) in 4 proteins; Carbohydrate-Binding Modules (CBM) in 10 proteins

GH1
  R1015_07925 [WOJ23370.1]
  R1015_08270 [WOJ23437.1]
  R1015_09470 [WOJ23647.1]
  R1015_10240 (BglA) [WOJ23789.1]
GH2
  R1015_19815 [WOJ21395.1]
  R1015_11525 (EbgA) [WOJ19851.1]
GH3
  R1015_01365 (NagZ) [WOJ22155.1]
  R1015_06625 (BglX) [WOJ23129.1]
GH4
  R1015_14465 [WOJ20404.1]
  R1015_02190 [WOJ22304.1]
GH8
  R1015_13630 (BcsZ) [WOJ20243.1]
GH13
  R1015_17310 [WOJ20921.1]
  R1015_13855 (MalS) [WOJ20287.1]
  R1015_17335 (TreC) [WOJ20926.1]
  R1015_03850 [WOJ22608.1]
  R1015_05475 (AmyA) [WOJ22917.1]
GH18+CBM5+CBM5
  R1015_00255 [WOJ21945.1]
GH19
  R1015_01685 [WOJ22212.1]
  R1015_00005 [WOJ21898.1]
GH19+CBM73
  R1015_00265 [WOJ21947.1]
GH23
  R1015_17970 (SltY) [WOJ21043.1]
  R1015_00260 (IagB) [WOJ21946.1]
  R1015_04700 (EmtA) [WOJ22767.1]
  R1015_08560 (MltF) [WOJ23488.1]
  R1015_10535 (MltC) [WOJ24075.1]
GH23+CBM50+CBM50
  R1015_19035 (MltD) [WOJ21245.1]
GH31
  R1015_15335 [WOJ20557.1]
  R1015_22110 [WOJ21828.1]
GH37
  R1015_13565 [WOJ20230.1]
  R1015_04650 [WOJ22757.1]
GH38
  R1015_21625 (MngB) [WOJ21737.1]
  R1015_17315 [WOJ20922.1]
GH43
  R1015_18545 [WOJ21154.1]
GH63
  R1015_11545 (YgjK) [WOJ24080.1]
GH65
  R1015_03815 [WOJ22601.1]
GH73
  R1015_01240 (FlgJ) [WOJ22130.1]
GH77
  R1015_13065 (MalQ) [WOJ20135.1]
GH88
  R1015_21505 [WOJ21714.1]
  R1015_11245 [WOJ23977.1]
GH102
  R1015_09890 (MltA) [WOJ23726.1]
GH103
  R1015_09395 (MltB) [WOJ23633.1]
GH105
  R1015_05165 [WOJ22858.1]
GH154
  R1015_21495 [WOJ21712.1]
  R1015_11255 [WOJ23979.1]
GH186
  R1015_01080 (MdoG) [WOJ22099.1]
  R1015_03490 [WOJ22546.1]
GHnc
  R1015_14415 [WOJ20394.1]
  R1015_13850 [WOJ20286.1]
  R1015_22890 [WOJ24236.1]
  R1015_22670 [WOJ24152.1]
  R1015_10745 [WOJ23887.1]
  R1015_01315 (YceG) [WOJ22145.1]
GT2
  R1015_13380 [WOJ20195.1]
  R1015_13640 (BcsA) [WOJ20245.1]
  R1015_14040 [WOJ20322.1]
  R1015_01085 (MdoH) [WOJ22100.1]
  R1015_14080 [WOJ20330.1]
  R1015_19545 [WOJ21344.1]
  R1015_06260 [WOJ23061.1]
  R1015_06355 (WcaA) [WOJ23079.1]
  R1015_06335 (WcaE) [WOJ23075.1]
GT4
  R1015_14110 [WOJ20336.1]
  R1015_06310 (WcaI) [WOJ23071.1]
  R1015_06280 (WcaL) [WOJ23065.1]
GT5
  R1015_13105 (GlgA) [WOJ20143.1]
GT8
  R1015_14095 [WOJ20333.1]
  R1015_14090 [WOJ20332.1]
  R1015_14100 [WOJ20334.1]
GT9
  R1015_14065 (RfaF) [WOJ20327.1]
  R1015_14070 (RfaC) [WOJ20328.1]
  R1015_14085 (RfaQ) [WOJ20331.1]
GT19
  R1015_18895 (LpxB) [WOJ21222.1]
GT20
  R1015_05280 (OtsA) [WOJ22881.1]
GT26
  R1015_14955 (WecG) [WOJ20493.1]
GT28
  R1015_18445 (MurG) [WOJ21134.1]
GT30
  R1015_14115 (WaaA) [WOJ20337.1]
GT35
  R1015_13070 (MalP) [WOJ20136.1]
  R1015_13100 (GlgP) [WOJ20142.1]
GT41
  R1015_05450 [WOJ22912.1]
GT51
  R1015_18735 (MrcB) [WOJ21191.1]
  R1015_12090 (MtgA) [WOJ19957.1]
  R1015_12975 (MrcA) [WOJ20117.1]
  R1015_08405 (PbpC) [WOJ23460.1]
GT52
  R1015_14380 [WOJ20387.1]
GT56
  R1015_14945 [WOJ20491.1]
GT111
  R1015_06235 [WOJ23056.1]
GT119
  R1015_21175 (MrdB) [WOJ21658.1]
  R1015_18440 (FtsW) [WOJ21133.1]
GT120
  R1015_14950 (WzyE) [WOJ20492.1]
GT121
  R1015_14075 [WOJ20329.1]
GTnc
  R1015_01750 [WOJ22225.1]
  R1015_19540 (fragment) [WOJ21343.1]
  R1015_06345 (WcaC) [WOJ23077.1]
GTnc+GT25
  R1015_19530 [WOJ21341.1]
PL17
  R1015_20655 (fragment) [WOJ21559.1]
PL38
  R1015_20660 [WOJ21560.1]
CE8
  R1015_21840 [WOJ21774.1]
CE9
  R1015_11760 (NagA) [WOJ19895.1]
  R1015_21335 (NagA) [WOJ21680.1]
CE11
  R1015_18475 (LpxC) [WOJ21140.1]
CBM34+GH13
  R1015_20045 (MalZ) [WOJ21440.1]
CBM48+GH13
  R1015_13115 (GlgX) [WOJ20145.1]
  R1015_13120 (GlgB) [WOJ20146.1]
CBM50
  R1015_10170 (ActS) [WOJ23776.1]
  R1015_05070 (MepM) [WOJ22839.1]
  R1015_09615 (NlpD) [WOJ24070.1]
  R1015_09205 (LysM) [WOJ23602.1]